Organism: Jezberella montanilacus. Proteins placed by automatic annotation (unreviewed entries).

Member: lipid IVA 3-deoxy-D-manno-octulosonic acid transferase (EC 2.4.99.12). Genes: BCM14_1541 (A0A2T0XIH7)
  lipid IVA (E. coli) + CMP-3-deoxy-beta-D-manno-octulosonate = alpha-Kdo-(2->6)-lipid IVA (E. coli) + CMP + H(+) [RHEA:28066]
Member: 3-deoxy-D-manno-octulosonic acid kinase (EC 2.7.1.166). Genes: kdkA (BCM14_2199, A0A2T0XDV6)
  an alpha-Kdo-(2->6)-lipid IVA + ATP = a 4-O-phospho-alpha-Kdo-(2->6)-lipid IVA + ADP + H(+) [RHEA:74271]

Pathway: LPS core biosynthesis (bacterial outer membrane biogenesis) in Jezberella montanilacus.
